Organism: Actinomadura syzygii. Proteins placed by automatic annotation (unreviewed entries).

Sub-pathway: malonate and urea from uracil
Step 2 of 3: barbiturase (EC 3.5.2.1). Genes: FXF65_28765 (A0A5D0U1H9)
  barbiturate + H2O = 3-oxo-3-ureidopropanoate [RHEA:18653]

Pathway: uracil degradation via oxidative pathway (pyrimidine metabolism) in Actinomadura syzygii.
